Organism: Zoysia japonica ssp. nagirizaki
Source: MapMan bin assignment (PLAZA 5.0)

Genes assigned to this bin (4):
Zjn_sc00012.1.g04510.1.am.mk, Zjn_sc00255.1.g00040.1.sm.mk, Zjn_sc00023.1.g07440.1.am.mk, Zjn_sc00025.1.g02160.1.sm.mkhc

MapMan bin: Cellular respiration > oxidative phosphorylation > cytochrome c > cytochrome c protein
Identifier: 2.4.4.1
Parent bin: Cellular respiration > oxidative phosphorylation > cytochrome c
